# Two-component system - Collimonas fungivorans
KEGG pathway cfu02020
Organism: Collimonas fungivorans (Prokaryotes > Bacteria > Betaproteobacteria > Collimonas)
Derived from the reference map by orthology, which does not show that the pathway is active here.
Class: Environmental Information Processing > Signal transduction

Two-component signal transduction systems enable bacteria to sense, respond, and adapt to changes in their environment or in their intracellular state. Each two-component system consists of a sensor protein-histidine kinase (HK) and a response regulator (RR). In the prototypical two-component pathway, the sensor HK phosphorylates its own conserved His residue in response to a signal(s) in the environment. Subsequently, the phosphoryl group of HK is transferred onto a specific Asp residue on the RR. The activated RR can then effect changes in cellular physiology, often by regulating gene expression. Two-component pathways thus often enable cells to sense and respond to stimuli by inducing changes in transcription.

## Interactions and regulation (reference wiring, genes placed by orthology)
  Key: -> activation, -| inhibition, => induced expression, =| repressed expression, --- binding, -+- dissociation, ..> indirect effect, -/- lost interaction, ... state change.
  Orthophosphate is linked to phoR/phoR2 (relation type not given)
  phoR/phoR2 -> phoB/phoB2 (phosphorylation)
  phoB/phoB2 => CFU_3890 [ALP]/CFU_3891 [ALP]
  Potassium cation is linked to envZ (relation type not given)
  envZ -> ompR (phosphorylation)
  creC -> creB (phosphorylation)
  Copper is linked to CFU_2528 [cusS]/CFU_0184 [cusS]/CFU_1243 [cusS] (relation type not given)
  CFU_2528 [cusS]/CFU_0184 [cusS]/CFU_1243 [cusS] -> CFU_2527 [cusR]/CFU_0183 [cusR]/CFU_1244 [cusR] (phosphorylation)
  bvgS -> bvgA (phosphorylation)
  Potassium cation -> kdpD
  kdpD -> kdpE (phosphorylation)
  kdpE => kdpA; kdpB; kdpC
  tctE group (tctE, CFU_1535 [tctE], CFU_2474 [tctE], CFU_1197 [tctE]) -> tctD/CFU_1198 [tctD]/CFU_2473 [tctD] (phosphorylation)
  tctD/CFU_1198 [tctD]/CFU_2473 [tctD] => tctC
  glnD -> glnK
  glnK -> ntrB
  ntrB -> ntrC (phosphorylation)
  Nitrogen is linked to ntrB and atoS (relation type not given)
  atoS -> CFU_0570 [ntrX] (phosphorylation)
  Succinate/(S)-Malate/L-Aspartate is linked to dctB (relation type not given)
  dctB -> dctD (phosphorylation)
  dctD => CFU_1421 [dctA]/CFU_3020 [dctA]
  pilS -> the complex of pilR + rpoN (phosphorylation)
  the complex of pilR + rpoN => CFU_3797 [pilA]/CFU_4446 [pilA]
  the complex of pilJ + cheA + pilI -> pilG; pilH (phosphorylation)
  the complex of cheA2 + tar group (tar, CFU_2659 [mcp], CFU_0975 [mcp], CFU_2365 [mcp], CFU_2366 [mcp], CFU_0924 [mcp]) + cheW/cheW2 -> cheY/cheY2; cheB (phosphorylation)
  cheB -| tar group (demethylation)
  cheR -> tar group (methylation)
  the complex of wspA + wspB/wspD + CFU_2371 [wspE] -> wspR; cheB2 (phosphorylation)
  cheB2 -| wspA (demethylation)
  wspR is linked to 3',5'-Cyclic diGMP (relation type not given)
  wspC -> wspA (methylation)
  CAI-1 is linked to CFU_0154 [cqsS] (relation type not given)
  algZ -> CFU_2933 [algR] (phosphorylation)
  CFU_2202 [regB] -> CFU_2201 [regA] (phosphorylation)
  CFU_2201 [regA] => nirM; petA; petB; petC; cydA; cydB
  flgM -| fliA

## Genes
  phoR (CFU_2493): Phosphate regulon sensor protein phoR [K07636; EC 2.7.13.3]
  phoR2 (CFU_2507): Phosphate regulon sensor protein [K07636; EC 2.7.13.3]
  phoB (CFU_2494): Phosphate regulon transcriptional regulatory protein [K07657]
  phoB2 (CFU_2508): Phosphate regulon transcriptional regulatory protein [K07657]
  CFU_3890: Alkaline phosphatase [K01077; EC 3.1.3.1]
  CFU_3891: Alkaline phosphatase [K01077; EC 3.1.3.1]
  phoD (CFU_4068): Alkaline phosphatase [K01113; EC 3.1.3.1]
  CFU_3648: Alkaline phosphatase [K01113; EC 3.1.3.1]
  CFU_3110: Phosphate binding protein [K02040]
  pstS2 (CFU_4361): Phosphate ABC transporter, periplasmic phosphate-binding protein pstS [K02040]
  pstS (CFU_2513): Phosphate ABC transporter, periplasmic phosphate-binding protein [K02040]
  phoN (CFU_0243): putative acid phosphatase [K09474; EC 3.1.3.2]
  envZ (CFU_1793): Osmolarity sensory histidine kinase [K07638; EC 2.7.13.3]
  ompR (CFU_1794): Two-component system response regulator [K07659]
  mucD (CFU_2875): Serine protease precursor MucD/AlgY associated with sigma factor RpoE [K04771; EC 3.4.21.107]
  CFU_3314: putative periplasmic serine protease [K04771; EC 3.4.21.107]
  creC (CFU_4245): Two-component response regulator CreC [K07641; EC 2.7.13.3]
  creB (CFU_4244): two component transcriptional regulator, winged helix family [K07663]
  CFU_2722: putative RND efflux membrane fusion protein [K07799]
  hlyD3 (CFU_1246): secretion protein [K07799]
  CFU_1185: putative resistance transmembrane protein [K07799]
  CFU_1184: hypothetical protein [K07788]
  mdtC (CFU_1183): Transmembrane drug efflux pump [K07789]
  CFU_2528: signal transduction histidine kinase [K07644; EC 2.7.13.3]
  CFU_0184: sensor kinase protein [K07644; EC 2.7.13.3]
  CFU_1243: Heavy metal sensor histidine kinase [K07644; EC 2.7.13.3]
  CFU_2527: putative response regulator for cobalt zinc cadmium resistance transcription regulator protein [K07665]
  CFU_0183: DNA-binding heavy metal response regulator [K07665]
  CFU_1244: DNA-binding heavy metal response regulator [K07665]
  flhD (CFU_0978): Flagellar transcriptional activator [K02403]
  flhC (CFU_0979): Flagellar transcriptional activator [K02402]
  flgL (CFU_0967): Flagellar biosynthesis protein [K02406]
  fliA (CFU_0934): RNA polymerase sigma factor for flagellar operon [K02405]
  motA (CFU_0980): Flagellar motor rotation protein [K02556]
  kdpD (CFU_1320): Osmosensitive K+ channel histidine kinase kdpD [K07646; EC 2.7.13.3]
  kdpE (CFU_1321): DNA-binding response regulator KdpE [K07667]
  kdpA (CFU_1316): Potassium-transporting ATPase A chain [K01546]
  kdpB (CFU_1317): Potassium-transporting ATPase B chain [K01547; EC 7.2.2.6]
  kdpC (CFU_1318): Potassium-transporting ATPase C chain [K01548]
  CFU_1535: ATP-binding region, ATPase-like:Histidine kinase [K07649; EC 2.7.13.3]
  tctE (CFU_4440): integral membrane sensor signal transduction histidine kinase [K07649; EC 2.7.13.3]
  CFU_2474: histidine kinase [K07649; EC 2.7.13.3]
  CFU_1197: periplasmic sensor signal transduction histidine kinase [K07649; EC 2.7.13.3]
  tctD (CFU_4439): DNA-binding response regulator TctD [K07774]
  CFU_1198: two-component response regulator [K07774]
  CFU_2473: putative response regulator protein [K07774]
  tctC (CFU_4438): putative exported protein [K07795]
  ctaA (CFU_0563): Heme A synthase, cytochrome oxidase biogenesis protein Cox15-CtaA [K02259; EC 1.17.99.9]
  dnaA (CFU_0001): chromosomal replication initiator protein [K02313]
  CFU_2335: membrane protein, putative [K14205; EC 2.3.2.3]
  citE (CFU_1742): Citrate lyase beta chain [K01644; EC 4.1.3.34]
  algZ (CFU_2934): Two-component system sensor ATPase precursor [K08082; EC 2.7.13.3]
  CFU_2933: putative two component system response regulator (LyR/AlgR family) [K08083]
  CFU_4367: Two component transcriptional regulator, LuxR family [K07687]
  rcsB (CFU_4368): DNA-binding response regulator [K07687]
  CFU_0973: Two Component Transcriptional Regulator, LuxR family [K07689]
  vsrD (CFU_3425): Response regulator protein VsrD (LuxRfamily) [K07689]
  bvgS (CFU_3587): Hybrid sensory histidine kinase in two-component regulatory system with EvgA [K07679; EC 2.7.13.3]
  bvgA (CFU_3588): DNA-binding response regulator, LuxR family [K07690]
  ampC (CFU_3522): Beta-lactamase [K01467; EC 3.5.2.6]
  desA (CFU_1080): fatty acid desaturase [K10255; EC 1.14.19.23, 1.14.19.45]
  CFU_1641: putative signal peptide protein [K27078]
  CFU_2414: Protein U precursor [K27078]
  CFU_2417: hypothetical protein [K27078]
  papD (CFU_2415): putative pilus assembly protein chaperone [K07346]
  CFU_1577: Fimbrial chaperone protein [K07346]
  bcfC (CFU_1578): Outer membrane usher protein [K07347]
  fimD (CFU_2416): putative outer membrane usher protein [K07347]
  htrE (CFU_3575): Putative fimbrial biogenesis outer membrane usher protein [K07347]
  CFU_0852: Flp/Fap pilin component [K02651]
  cpaB (CFU_0854): Flp pilus assembly protein [K02279]
  CFU_2222: flp pilus assembly protein secretin [K02280]
  cpaC (CFU_0855): Type II/IV secretion system secretin, associated with Flp pilus assembly [K02280]
  cpaE (CFU_0856): Flp pilus assembly protein, ATPase [K02282]
  tadA (CFU_2220): flp pilus assembly ATPase [K02283; EC 7.4.2.8]
  cpaF (CFU_0857): type II secretion system protein [K02283; EC 7.4.2.8]
  tadB (CFU_2219): type II secretion system protein [K12510]
  CFU_0858: hypothetical protein [K12510]
  tadC2 (CFU_2218): flp pilus assembly protein [K12511]
  tadC (CFU_0859): Flp pilus assembly protein [K12511]
  CFU_0860: Flp pilus assembly protein, contains TPR repeats [K27079]
  CFU_0862: putative transmembrane protein [K27080]
  glnD (CFU_1329): [Protein-PII] uridylyltransferase [K00990; EC 2.7.7.59]
  glnK (CFU_2751): Nitrogen regulatory protein P-II [K04751]
  ntrB (CFU_3537): Nitrogen regulation protein NR(II) [K07708; EC 2.7.13.3]
  ntrC (CFU_3536): Nitrogen regulation protein NR(I) [K07712]
  atoS (CFU_0571): putative two-component sensor kinase [K13598; EC 2.7.13.3]
  CFU_0570: putative two-component response regulator containing CheY-like receiver [K13599]
  fadA2 (CFU_4265): Acetyl-CoA acetyltransferase [K00626; EC 2.3.1.9]
  CFU_3460: 3-ketoacyl-CoA thiolase [K00626; EC 2.3.1.9]
  bktB (CFU_0489): Acetyl-CoA acetyltransferase [K00626; EC 2.3.1.9]
  CFU_1212: 3-ketoacyl-CoA thiolase [K00626; EC 2.3.1.9]
  dctB (CFU_2253): Transporter [K10125; EC 2.7.13.3]
  dctD (CFU_2251): Nitrogen regulation protein NR(I) [K10126]
  CFU_1421: Aerobic C4-dicarboxylate transporter for fumarate, L-malate, D-malate, succunate [K11103]
  CFU_3020: sodium:dicarboxylate symporter [K11103]
  pilS (CFU_3883): two-component sensor PilS [K02668; EC 2.7.13.3]
  pilR (CFU_3880): type 4 fimbriae expression regulatory protein [K02667]
  rpoN (CFU_0462): sigma N (sigma 54) factor of RNA polymerase [K03092]
  CFU_3797: Fimbrial protein ecpC precursor (Pilin) [K02650]
  CFU_4446: Type IV pilin PilA [K02650]
  cheR (CFU_0925): Chemotaxis protein methyltransferase [K00575; EC 2.1.1.80]
  CFU_2659: methyl-accepting chemotaxis protein [K03406]
  tar (CFU_0923): Methyl-accepting chemotaxis protein [K03406]
  CFU_0975: Methyl-accepting chemotaxis protein I (serine chemoreceptor protein) [K03406]
  CFU_2365: methyl-accepting chemotaxis sensory transducer [K03406]
  CFU_2366: methyl-accepting chemotaxis sensory transducer [K03406]
  CFU_0924: methyl-accepting chemotaxis sensory transducer [K03406]
  cheW (CFU_0974): Positive regulator of CheA protein activity [K03408]
  cheW2 (CFU_0984): Positive regulator of CheA protein activity (CheW) [K03408]
  cheA2 (CFU_0983): Chemotaxis protein [K03407; EC 2.7.13.3]
  cheY (CFU_0928): Chemotaxis regulator - transmits chemoreceptor signals to flagellar motor components [K03413]
  cheY2 (CFU_0982): Chemotaxis regulator - transmits chemoreceptor signals to flagelllar motor components CheY [K03413]
  cheB (CFU_0927): Chemotaxis response regulator protein-glutamate methylesterase [K03412; EC 3.1.1.61, 3.5.1.44]
  pilJ (CFU_0796): twitching motility protein [K02660]
  pilI (CFU_0795): type IV pili signal transduction protein [K02659]
  cheA (CFU_0797): Chemotaxis protein [K06596]
  pilG (CFU_0793): twitching motility protein [K02657]
  pilH (CFU_0794): twitching motility protein [K02658]
  wspC (CFU_2369): putative protein methyltransferase [K13486]
  wspA (CFU_2367): methyl-accepting chemotaxis sensory transducer [K13487]
  wspB (CFU_2368): Chemotaxis signal transduction protein [K13488]
  wspD (CFU_2370): Chemotaxis signal transduction protein [K13489]
  CFU_2371: CheA signal transduction histidine kinase [K13490]
  cheB2 (CFU_2372): Chemotaxis response regulator protein-glutamate methylesterase 4 [K13491; EC 3.1.1.61]
  wspR (CFU_2373): Two-component response regulator [K11444; EC 2.7.7.65]
  divK (CFU_1984): putative two component transcriptional regulator [K11443]
  CFU_0154: signal transduction histidine kinase [K10916; EC 2.7.13.3, 3.1.3.-]
  CFU_1707: TRAP dicarboxylate transporter, DctM subunit, unknown substrate 4 [K11690]
  gltL (CFU_3978): Glutamate/aspartate transport ATP-binding protein gltL [K10004; EC 7.4.2.1]
  gltK (CFU_3979): Glutamate Aspartate transport system permease protein gltK [K10002]
  gltJ (CFU_3980): Glutamate Aspartate transport system permease protein gltJ [K10003]
  CFU_3981: Glutamate Aspartate periplasmic binding protein precursor gltI [K10001]
  CFU_2563: transcriptional regulator, Crp/Fnr family [K10914]
  CFU_2202: putative Two-component sensor [K15011; EC 2.7.13.3]
  CFU_2201: putative Two-component response regulator [K15012]
  petA (CFU_0660): Ubiquinol-cytochrome C reductase iron-sulfur subunit [K00411; EC 7.1.1.8]
  petB (CFU_0661): Ubiquinol--cytochrome c reductase, cytochrome B subunit [K00412]
  petC (CFU_0662): ubiquinol cytochrome C oxidoreductase, cytochrome C1 subunit [K00413]
  nirM (CFU_0898): Cytochrome c551/c552 [K08738]
  cydA (CFU_2762): Cytochrome d ubiquinol oxidase subunit I [K00425; EC 7.1.1.7]
  cydB (CFU_2763): Cytochrome d ubiquinol oxidase subunit II [K00426; EC 7.1.1.7]
  tolC (CFU_0836): Type I secretion outer membrane protein, precursor [K12340]
  tolC2 (CFU_1831): Type I secretion outer membrane protein, TolC precursor [K12340]
  CFU_3474: type I secretion outer membrane protein, TolC family [K12340]
  CFU_2669: outer membrane efflux protein [K12340]
  wza (CFU_1989): polysaccharide export protein [K01991]
  CFU_2736: Capsule polysaccharide export protein [K01991]
  wzb (CFU_1990): Low molecular weight protein-tyrosine-phosphatase [K25307; EC 3.1.3.48]
  wzc (CFU_1991): Tyrosine-protein kinase [K16692; EC 2.7.10.3]
  wecB (CFU_3660): UDP-N-acetylglucosamine 2-epimerase [K01791; EC 5.1.3.14]
  egl (CFU_2730): putative endoglucanase precursor [K01179; EC 3.2.1.4]
  pmlI (CFU_1956): Autoinducer synthesis protein [K13061; EC 2.3.1.184]
  hurI (CFU_2708): RNA polymerase, sigma-24 subunit, ECF subfamily [K23514]
  fecR (CFU_2707): Fe2+-dicitrate sensor, membrane component [K07165]
  flgM (CFU_0937): Negative regulator of flagellin synthesis [K02398]
